Organism: Erigeron canadensis
Source: MapMan bin assignment (PLAZA 5.0)

Genes assigned to this bin (24):
ECA233G1346, ECA233G1466, ECA233G2890, ECA233G4303, ECA234G1308, ECA234G2027, ECA236G0411, ECA236G1097, ECA236G2059, ECA236G2306, ECA236G2409, ECA236G4300, ECA236G4361, ECA236G4813, ECA238G2309, ECA246G2015, ECA246G4501, ECA247G1609, ECA247G1828, ECA247G2845, ECA247G2957, ECA247G3041, ECA248G2790, ECA248G3121

MapMan bin: Lipid metabolism > fatty acid biosynthesis > fatty acid desaturation > delta-12/delta-15 fatty acid desaturase (FAD2/3/6-8)
Identifier: 5.1.7.3
Parent bin: Lipid metabolism > fatty acid biosynthesis > fatty acid desaturation
